EMBL GEMs Austwickia chelonae NBRC 105200: Histidine metabolism
Organism: Austwickia chelonae NBRC 105200
14 reactions and 16 genes.
The model file names no subsystems; reactions are grouped by the subsystem or pathway that their identifiers have in BiGG, VMH, KEGG or MetaCyc, so a group may be only a fragment of its pathway.

- ATP + Alpha-D-Ribose 5-phosphate <=> AMP + H+ + 5-Phospho-alpha-D-ribose 1-diphosphate in the cytosol. Phosphoribosylpyrophosphate synthetase (EC 2.7.6.1), encoded by WP_006501902.1 or WP_006502758.1.
- ATP + 5-Phospho-alpha-D-ribose 1-diphosphate => Diphosphate + 1-(5-Phosphoribosyl)-ATP in the cytosol. ATP phosphoribosyltransferase (EC 2.4.2.17), encoded by WP_006502413.1.
- H2O + 1-(5-Phosphoribosyl)-ATP => H+ + Diphosphate + 1-(5-Phosphoribosyl)-AMP in the cytosol. Phosphoribosyl-ATP pyrophosphatase (EC 3.6.1.31), encoded by WP_040321711.1.
- H2O + 1-(5-Phosphoribosyl)-AMP => 1-(5-Phosphoribosyl)-5-[(5-phosphoribosylamino)methylideneamino]imidazole-4-carboxamide in the cytosol. Phosphoribosyl-AMP cyclohydrolase (EC 3.5.4.19), encoded by WP_040321425.1.
- 1-(5-Phosphoribosyl)-5-[(5-phosphoribosylamino)methylideneamino]imidazole-4-carboxamide <=> 5-[(5-phospho-1-deoxyribulos-1-ylamino)methylideneamino]-1-(5-phosphoribosyl)imidazole-4-carboxamide in the cytosol. 1-(5-phosphoribosyl)-5-[(5-phosphoribosylamino)methylideneamino)imidazole-4-carboxamide isomerase (EC 5.3.1.16), encoded by WP_006501207.1.
- L-Glutamine + 5-[(5-phospho-1-deoxyribulos-1-ylamino)methylideneamino]-1-(5-phosphoribosyl)imidazole-4-carboxamide => 5-Amino-1-(5-Phospho-D-ribosyl)imidazole-4-carboxamide + D-erythro-1-(Imidazol-4-yl)glycerol 3-phosphate + L-Glutamate + H+ in the cytosol. Imidazole-glycerol-3-phosphate synthase (EC 4.1.3.-), encoded by WP_006502408.1.
- D-erythro-1-(Imidazol-4-yl)glycerol 3-phosphate => H2O + 3-(Imidazol-4-yl)-2-oxopropyl phosphate in the cytosol. Imidazoleglycerol-phosphate dehydratase (EC 4.2.1.19), encoded by WP_006501209.1.
- L-Glutamate + 3-(Imidazol-4-yl)-2-oxopropyl phosphate => 2-Oxoglutarate + L-Histidinol phosphate in the cytosol. Histidinol-phosphate transaminase (EC 2.6.1.9), encoded by WP_006501210.1 or WP_006504154.1.
- H2O + L-Histidinol phosphate => L-Histidinol + Phosphate in the cytosol. Histidinol-phosphatase (EC 3.1.3.15), encoded by WP_006503072.1.
- H2O + L-Histidinol + 2 NAD+ => 3 H+ + L-Histidine + 2 NADH in the cytosol. Histidinol dehydrogenase (EC 1.1.1.23), encoded by WP_006501211.1.
- L-Histidine => Ammonium + Urocanate in the cytosol. Histidase r (EC 4.3.1.3), encoded by WP_006503219.1.
- H2O + Urocanate => 4-Imidazolone-5-propanoate in the cytosol. Urocanase (EC 4.2.1.49), encoded by WP_006502704.1.
- H2O + 4-Imidazolone-5-propanoate => H+ + N-Formimidoyl-L-glutamate in the cytosol. Imidazolonepropionase (EC 3.5.2.7), encoded by WP_006502703.1.
- H+ + H2O + N-Formimidoyl-L-glutamate => L-Glutamate + Formamide in the cytosol. Formimidoylglutamase (EC 3.5.3.8), encoded by WP_006502705.1.

Genes: WP_006502413.1, WP_006502705.1, WP_006503219.1, WP_006501211.1, WP_006503072.1, WP_006501210.1, WP_006504154.1, WP_006502408.1, WP_006501209.1, WP_006502703.1, WP_040321425.1, WP_040321711.1, WP_006501207.1, WP_006501902.1, WP_006502758.1, WP_006502704.1